Pathway: beta-Alanine metabolism - Blautia pseudococcoides
KEGG pathway byl00410
Organism: Blautia pseudococcoides (Prokaryotes > Bacteria > Clostridia > Blautia)
Projected from a reference pathway through KEGG orthologs, so not all of it need apply to this organism.
Class: Metabolism > Metabolism of other amino acids

Reactions:
3-Oxopropanoate => Acetyl-CoA. 3-Oxopropanoate + CoA + NAD+ <=> Acetyl-CoA + CO2 + NADH + H+ (R00705, EC 1.2.1.18, 1.2.1.27). Catalysed by malonate-semialdehyde dehydrogenase (acetylating) / methylmalonate-semialdehyde dehydrogenase: A4V09_12080.
3-Oxopropanoate => Acetyl-CoA. 3-Oxopropanoate + CoA + NADP+ <=> Acetyl-CoA + CO2 + NADPH + H+ (R00706, EC 1.2.1.18). Catalysed by malonate-semialdehyde dehydrogenase (acetylating) / methylmalonate-semialdehyde dehydrogenase: A4V09_12080.
5,6-Dihydrouracil <=> 3-Ureidopropionate. 5,6-Dihydrouracil + H2O <=> 3-Ureidopropionate (R02269, EC 3.5.2.2). Catalysed by dihydropyrimidinase: A4V09_12435.
3-Aminopropanal => beta-Alanine. 3-Aminopropanal + NAD+ + H2O <=> beta-Alanine + NADH + H+ (R00904, EC 1.2.1.3). Catalysed by aldehyde dehydrogenase (NAD+): A4V09_09965.
4-Aminobutyraldehyde => 4-Aminobutanoate. 4-Aminobutyraldehyde + NAD+ + H2O <=> 4-Aminobutanoate + NADH + H+ (R02549, EC 1.2.1.3). Catalysed by aldehyde dehydrogenase (NAD+): A4V09_09965.
